Traes_4BL_32D8155C6 targets (part 1 of 2)
Triticum aestivum, PlantRegMap

Genes with the motif in their promoter (1517):
EPlTAEG00000000037, EPlTAEG00000000128, EPlTAEG00000000133, EPlTAEG00000000140, EPlTAEG00000000144, EPlTAEG00000000202, EPlTAEG00000000243, EPlTAEG00000000362, EPlTAEG00000000365, EPlTAEG00000000535, EPlTAEG00000000577, EPlTAEG00000000623, EPlTAEG00000000757, EPlTAEG00000000832, EPlTAEG00000000844, EPlTAEG00000000850, EPlTAEG00000000896, EPlTAEG00000001015, EPlTAEG00000001068, EPlTAEG00000001229, EPlTAEG00000001295, EPlTAEG00000001320, EPlTAEG00000001395, EPlTAEG00000001440, EPlTAEG00000001617,
EPlTAEG00000001641, EPlTAEG00000001669, EPlTAEG00000001678, EPlTAEG00000001697, EPlTAEG00000001702, EPlTAEG00000001715, EPlTAEG00000001801, EPlTAEG00000001808, EPlTAEG00000001846, EPlTAEG00000001880, EPlTAEG00000001885, EPlTAEG00000001888, EPlTAEG00000001924, EPlTAEG00000001951, EPlTAEG00000001952, EPlTAEG00000002044, EPlTAEG00000002093, EPlTAEG00000002242, EPlTAEG00000002355, EPlTAEG00000002358, EPlTAEG00000002362, EPlTAEG00000002540, EPlTAEG00000002564, EPlTAEG00000002590, EPlTAEG00000002804,
EPlTAEG00000002867, EPlTAEG00000002925, EPlTAEG00000002947, EPlTAEG00000002985, EPlTAEG00000003147, EPlTAEG00000003164, EPlTAEG00000003171, EPlTAEG00000003250, EPlTAEG00000003378, EPlTAEG00000003450, EPlTAEG00000003516, EPlTAEG00000003533, EPlTAEG00000003561, EPlTAEG00000003584, EPlTAEG00000003693, EPlTAEG00000003751, EPlTAEG00000003867, EPlTAEG00000003907, EPlTAEG00000003945, EPlTAEG00000004153, EPlTAEG00000004218, EPlTAEG00000004346, EPlTAEG00000004378, EPlTAEG00000004414, EPlTAEG00000004427,
EPlTAEG00000004515, EPlTAEG00000004579, EPlTAEG00000004608, EPlTAEG00000004630, EPlTAEG00000004772, EPlTAEG00000004884, EPlTAEG00000004885, EPlTAEG00000004910, EPlTAEG00000004928, EPlTAEG00000004932, EPlTAEG00000005047, EPlTAEG00000005114, EPlTAEG00000005165, EPlTAEG00000005173, EPlTAEG00000005263, EPlTAEG00000005310, EPlTAEG00000005445, EPlTAEG00000005488, EPlTAEG00000005580, EPlTAEG00000005606, EPlTAEG00000005709, EPlTAEG00000005745, EPlTAEG00000005799, EPlTAEG00000005825, EPlTAEG00000005928,
EPlTAEG00000006003, EPlTAEG00000006084, EPlTAEG00000006135, EPlTAEG00000006460, EPlTAEG00000006525, EPlTAEG00000006761, EPlTAEG00000006804, EPlTAEG00000006854, EPlTAEG00000006943, EPlTAEG00000006972, EPlTAEG00000006973, EPlTAEG00000006974, EPlTAEG00000007070, EPlTAEG00000007170, EPlTAEG00000007289, EPlTAEG00000007322, EPlTAEG00000007341, EPlTAEG00000007383, EPlTAEG00000007568, EPlTAEG00000007672, EPlTAEG00000007675, EPlTAEG00000007678, EPlTAEG00000007746, EPlTAEG00000007846, EPlTAEG00000007869,
EPlTAEG00000007872, EPlTAEG00000007907, EPlTAEG00000007940, EPlTAEG00000007991, EPlTAEG00000008023, EPlTAEG00000008211, EPlTAEG00000008274, EPlTAEG00000008410, EPlTAEG00000008434, EPlTAEG00000008461, EPlTAEG00000008522, EPlTAEG00000008602, EPlTAEG00000008656, EPlTAEG00000008705, EPlTAEG00000009003, EPlTAEG00000009048, EPlTAEG00000009118, EPlTAEG00000009216, EPlTAEG00000009218, EPlTAEG00000009267, EPlTAEG00000009325, EPlTAEG00000009338, EPlTAEG00000009385, EPlTAEG00000009412, EPlTAEG00000009422,
EPlTAEG00000009484, EPlTAEG00000009590, EPlTAEG00000009610, EPlTAEG00000009714, EPlTAEG00000010007, EPlTAEG00000010008, EPlTAEG00000010083, EPlTAEG00000010142, EPlTAEG00000010164, EPlTAEG00000010187, TRAES3BF000600010CFD_NCG, TRAES3BF001100020CFD_g, TRAES3BF001200030CFD_g, TRAES3BF003100010CFD_g, TRAES3BF003200040CFD_g, TRAES3BF003200090CFD_g, TRAES3BF007300060CFD_g, TRAES3BF008500030CFD_g, TRAES3BF008600030CFD_g, TRAES3BF009400020CFD_g, TRAES3BF010400270CFD_g, TRAES3BF010600120CFD_g, TRAES3BF013000020CFD_g, TRAES3BF014000050CFD_g, TRAES3BF014700050CFD_g,
TRAES3BF016200090CFD_g, TRAES3BF018800010CFD_g, TRAES3BF020100140CFD_g, TRAES3BF021000010CFD_g, TRAES3BF021600040CFD_g, TRAES3BF021800030CFD_g, TRAES3BF021800080CFD_g, TRAES3BF023000010CFD_TG, TRAES3BF025900010CFD_g, TRAES3BF026500070CFD_g, TRAES3BF027700030CFD_g, TRAES3BF030400030CFD_g, TRAES3BF030400040CFD_g, TRAES3BF031600030CFD_g, TRAES3BF033900120CFD_g, TRAES3BF035300070CFD_g, TRAES3BF035400070CFD_g, TRAES3BF035700030CFD_g, TRAES3BF035700080CFD_g, TRAES3BF035900090CFD_g, TRAES3BF035900100CFD_g, TRAES3BF035900110CFD_g, TRAES3BF035900120CFD_g, TRAES3BF036700030CFD_g, TRAES3BF037500130CFD_g,
TRAES3BF038800050CFD_g, TRAES3BF039300030CFD_NCG, TRAES3BF039300040CFD_g, TRAES3BF041800060CFD_g, TRAES3BF041900010CFD_g, TRAES3BF042000010CFD_g, TRAES3BF043500030CFD_TG, TRAES3BF044200130CFD_g, TRAES3BF044200140CFD_g, TRAES3BF045500200CFD_g, TRAES3BF046300210CFD_g, TRAES3BF049300050CFD_g, TRAES3BF050800120CFD_g, TRAES3BF051200100CFD_g, TRAES3BF053100030CFD_TG, TRAES3BF053500090CFD_g, TRAES3BF056400010CFD_g, TRAES3BF057400030CFD_g, TRAES3BF057900060CFD_g, TRAES3BF060500240CFD_g, TRAES3BF063400050CFD_g, TRAES3BF063600120CFD_g, TRAES3BF063700020CFD_g, TRAES3BF065400280CFD_g, TRAES3BF066000040CFD_g,
TRAES3BF066000070CFD_g, TRAES3BF068800030CFD_g, TRAES3BF069600120CFD_g, TRAES3BF070900160CFD_g, TRAES3BF071000010CFD_g, TRAES3BF074300100CFD_g, TRAES3BF074800010CFD_g, TRAES3BF075800020CFD_NCG, TRAES3BF077500050CFD_g, TRAES3BF078500040CFD_g, TRAES3BF078500110CFD_g, TRAES3BF079000010CFD_g, TRAES3BF079700070CFD_g, TRAES3BF082500090CFD_g, TRAES3BF085800060CFD_g, TRAES3BF089200020CFD_g, TRAES3BF089200030CFD_g, TRAES3BF089300220CFD_g, TRAES3BF091400440CFD_g, TRAES3BF092700010CFD_TG, TRAES3BF092700020CFD_TG, TRAES3BF092800010CFD_g, TRAES3BF093200180CFD_g, TRAES3BF093200190CFD_g, TRAES3BF093600020CFD_g,
TRAES3BF099900140CFD_g, TRAES3BF100000020CFD_g, TRAES3BF100000030CFD_g, TRAES3BF101300030CFD_g, TRAES3BF104700020CFD_g, TRAES3BF108600060CFD_g, TRAES3BF110600010CFD_g, TRAES3BF111600290CFD_g, TRAES3BF113200030CFD_TG, TRAES3BF115600010CFD_TG, TRAES3BF115600050CFD_g, TRAES3BF116200350CFD_g, TRAES3BF118100080CFD_g, TRAES3BF118700040CFD_g, TRAES3BF118700150CFD_g, TRAES3BF118900010CFD_g, TRAES3BF128500010CFD_g, TRAES3BF139100040CFD_g, TRAES3BF154600040CFD_g, TRAES3BF168400050CFD_g, TRAES3BF168400300CFD_g, TRAES3BF169000090CFD_g, TRAES3BF169000100CFD_g, TRAES3BF171700090CFD_g, TRAES3BF171700130CFD_g,
TRAES3BF173900070CFD_g, TRAES3BF175100070CFD_g, TRAES3BF177200040CFD_g, TRAES3BF178200010CFD_TG, TRAES3BF182500020CFD_g, TRAES3BF271300030CFD_g, Traes_1AL_052853609, Traes_1AL_058A93450, Traes_1AL_087978D78, Traes_1AL_0E0FA5BF6, Traes_1AL_130BFA4F7, Traes_1AL_1C542C0A8, Traes_1AL_1F5CAC04A, Traes_1AL_2A1F22E15, Traes_1AL_2C64052F0, Traes_1AL_2D99C6927, Traes_1AL_2E1250DAE, Traes_1AL_312E8FA19, Traes_1AL_36143CEB9, Traes_1AL_38EEA508C, Traes_1AL_39849C8EC, Traes_1AL_39A9DD71A, Traes_1AL_3A72906C7, Traes_1AL_3C8551005, Traes_1AL_3F845389A,
Traes_1AL_45CCDA8B1, Traes_1AL_4795EEA01, Traes_1AL_49393CDA7, Traes_1AL_51B1D5DBC, Traes_1AL_557C15278, Traes_1AL_59BBE38D2, Traes_1AL_60B9E2627, Traes_1AL_61636E72D, Traes_1AL_6302293E4, Traes_1AL_66D26C109, Traes_1AL_67A867940, Traes_1AL_6FCE87A3B, Traes_1AL_70FECD929, Traes_1AL_7742956F5, Traes_1AL_7AD0B75D0, Traes_1AL_830763C49, Traes_1AL_9496844B4, Traes_1AL_9AD1286AC, Traes_1AL_9B7A3A5BD, Traes_1AL_A37AB3144, Traes_1AL_A392958FC, Traes_1AL_A48A8840C, Traes_1AL_A70136DDE, Traes_1AL_A9E8A8D57, Traes_1AL_AE441D736,
Traes_1AL_B05A0D9BD, Traes_1AL_B1670498C, Traes_1AL_B685D719F, Traes_1AL_C8591FD90, Traes_1AL_CDCC94D25, Traes_1AL_D6D6DDE5E, Traes_1AL_EAFF3FCA0, Traes_1AL_F1652A014, Traes_1AL_F7D2C31DB, Traes_1AS_0A92A2224, Traes_1AS_25FF0AAEF, Traes_1AS_26CB95294, Traes_1AS_35E2ECF57, Traes_1AS_36AF74187, Traes_1AS_43FB6A3CF, Traes_1AS_4B733B724, Traes_1AS_5B5FB497F, Traes_1AS_64B6C30861, Traes_1AS_6EDAD815E, Traes_1AS_8F6669139, Traes_1AS_96C0C4EB7, Traes_1AS_A392958FC, Traes_1AS_A51A55BB8, Traes_1AS_B17B79599, Traes_1AS_C4ED9BEE6,
Traes_1AS_C7E294E15, Traes_1AS_E1F4B540B, Traes_1AS_E64B6DC08, Traes_1AS_EB984B8A2, Traes_1BL_036AD7CCA, Traes_1BL_0E23FAB50, Traes_1BL_1146A9F7F, Traes_1BL_2E51753AE, Traes_1BL_5323ECD61, Traes_1BL_5C3C12820, Traes_1BL_5E6348229, Traes_1BL_5EBE999F6, Traes_1BL_6072B1B30, Traes_1BL_615BF0555, Traes_1BL_66D2E2865, Traes_1BL_71EF97B701, Traes_1BL_8235399A8, Traes_1BL_916FC3AD2, Traes_1BL_9CF19B986, Traes_1BL_A0A187E85, Traes_1BL_A33363CE9, Traes_1BL_A392958FC, Traes_1BL_A70FF8747, Traes_1BL_A85E6991E, Traes_1BL_B2EEA7CF7,
Traes_1BL_C6ACA137C, Traes_1BL_C9753A49D, Traes_1BL_CD99A08BA, Traes_1BL_D305D7399, Traes_1BL_D4B849B8F, Traes_1BL_DBC65131C, Traes_1BL_DCCBC427D, Traes_1BL_E233C5D1F, Traes_1BL_E8CCF6BCA, Traes_1BL_EA9929CAF, Traes_1BL_EAB3C46F7, Traes_1BL_EABF29D66, Traes_1BL_F3D0D023B, Traes_1BL_FDBBC5E8F, Traes_1BS_0A92A2224, Traes_1BS_2653A19BD, Traes_1BS_26DAB1780, Traes_1BS_296641DAB, Traes_1BS_29834F374, Traes_1BS_2F6DD776E, Traes_1BS_30B4D96B4, Traes_1BS_35EE079EF, Traes_1BS_35EE079EF1, Traes_1BS_4AC06222A, Traes_1BS_5CA2068F7,
Traes_1BS_606585480, Traes_1BS_6F8E6B9B6, Traes_1BS_78F0B2BA3, Traes_1BS_8F922CA93, Traes_1BS_919C399B2, Traes_1BS_9248013A7, Traes_1BS_947181DF9, Traes_1BS_A04AAC3F4, Traes_1BS_A392958FC, Traes_1BS_A9E18039A, Traes_1BS_C55011EE3, Traes_1BS_CE38938A8, Traes_1BS_EB2042028, Traes_1BS_F1B481DED, Traes_1BS_FA5B5E526, Traes_1DL_008837571, Traes_1DL_0AE3664C6, Traes_1DL_1067C419B, Traes_1DL_21D81B0C2, Traes_1DL_26A18601C, Traes_1DL_29479AB47, Traes_1DL_29F70492C, Traes_1DL_40B0B476C, Traes_1DL_456DEE494, Traes_1DL_4C7DD8BC9,
Traes_1DL_547D8DAC2, Traes_1DL_56A46D571, Traes_1DL_5DF04AB75, Traes_1DL_62A869C44, Traes_1DL_62EFB3CE8, Traes_1DL_6E7BF6915, Traes_1DL_701F070B7, Traes_1DL_753998EB9, Traes_1DL_95FCE4EBD, Traes_1DL_A77D41F00, Traes_1DL_AF0DC77FE, Traes_1DL_AFF7AECEA, Traes_1DL_B0409DEFD, Traes_1DL_B8AC43D16, Traes_1DL_BFD641AD9, Traes_1DL_C420A4A4E, Traes_1DL_C5B2202DE, Traes_1DL_CD63A9CDD, Traes_1DL_F4590DE82, Traes_1DL_F4E0E796B, Traes_1DL_F5C14B999, Traes_1DS_0595474EB, Traes_1DS_05B16509E, Traes_1DS_07BDA3BF7, Traes_1DS_18F13A3DD,
Traes_1DS_4A07D6090, Traes_1DS_4D4EBDB6F, Traes_1DS_610553C1F, Traes_1DS_67E26A4F0, Traes_1DS_6BB488343, Traes_1DS_6F8E6B9B6, Traes_1DS_7868656E4, Traes_1DS_7B4142520, Traes_1DS_8D64B08C4, Traes_1DS_8EFBECA1E, Traes_1DS_9A75013F1, Traes_1DS_9BDDA8B07, Traes_1DS_A392958FC, Traes_1DS_B21E5C59B, Traes_1DS_BB8508CC6, Traes_1DS_C7118F999, Traes_2AL_0A92A2224, Traes_2AL_0F528743E, Traes_2AL_0F613C5AB, Traes_2AL_0FCFF1120, Traes_2AL_115DFA3B8, Traes_2AL_116841C34, Traes_2AL_11703FFF3, Traes_2AL_120E7CB68, Traes_2AL_12E6955E1,
Traes_2AL_2352B91A3, Traes_2AL_2C3E4739B, Traes_2AL_2EFFD7933, Traes_2AL_3335311FF, Traes_2AL_33B8B151E, Traes_2AL_3683326A2, Traes_2AL_3C6FFE8D1, Traes_2AL_44FA6555A, Traes_2AL_4562F159E, Traes_2AL_4BDC0C1F9, Traes_2AL_52FFAC556, Traes_2AL_534E2A595, Traes_2AL_55545E2AD, Traes_2AL_57C9471E6, Traes_2AL_57FC9AD0A, Traes_2AL_5ED74DF80, Traes_2AL_6945073C5, Traes_2AL_6FC5F1FD0, Traes_2AL_70833FB44, Traes_2AL_7249C6F7C, Traes_2AL_72C5A8EE7, Traes_2AL_7BE565E80, Traes_2AL_8F6A456B3, Traes_2AL_924E3FFA0, Traes_2AL_9A9CDFF93,
Traes_2AL_A16EC1B9E, Traes_2AL_A392958FC, Traes_2AL_A621EC384, Traes_2AL_C6F2FA817, Traes_2AL_CC87A36B9, Traes_2AL_D08299094, Traes_2AL_D4C6AAF97, Traes_2AL_D6E9FFDC9, Traes_2AL_DB64E18A1, Traes_2AL_E32D2987E, Traes_2AL_EA83C48EF, Traes_2AL_F17D92A33, Traes_2AL_F875E3064, Traes_2AL_FBEB6D7E5, Traes_2AL_FDD593ED4, Traes_2AS_006AE7D98, Traes_2AS_0287FED2F, Traes_2AS_0330760C2, Traes_2AS_09B1D51A9, Traes_2AS_0A7765B12, Traes_2AS_0C6E89B86, Traes_2AS_110185171, Traes_2AS_15BBAD068, Traes_2AS_2028486B1, Traes_2AS_2C198FE96,
Traes_2AS_3A4166DAF, Traes_2AS_3CA3948CC, Traes_2AS_5D4814B59, Traes_2AS_5F9FFE3E6, Traes_2AS_649FE91DA, Traes_2AS_6D62B60FF, Traes_2AS_723F920A5, Traes_2AS_92F173F9A, Traes_2AS_9DC904E50, Traes_2AS_A13E98A5F, Traes_2AS_A392958FC, Traes_2AS_A98443C3A, Traes_2AS_B5A6B1C99, Traes_2AS_BCB46309A, Traes_2AS_D26D32A7C, Traes_2AS_EA4CAC33F, Traes_2AS_FB915AB8E, Traes_2BL_02465D5C6, Traes_2BL_05B60AB14, Traes_2BL_10D88197D, Traes_2BL_12B715ABD, Traes_2BL_181134445, Traes_2BL_19B7A704F, Traes_2BL_206EB7FE8, Traes_2BL_232B84604,
Traes_2BL_25BC0239B, Traes_2BL_2618ECC40, Traes_2BL_2A2F59552, Traes_2BL_36B344F6B, Traes_2BL_38067DD06, Traes_2BL_414099283, Traes_2BL_46B62416A, Traes_2BL_53636F938, Traes_2BL_55D540224, Traes_2BL_574A68D2E, Traes_2BL_5CF97D352, Traes_2BL_5F56C4C65, Traes_2BL_642F9CF811, Traes_2BL_70963418B, Traes_2BL_89BD90411, Traes_2BL_8A124AF0E, Traes_2BL_92B5311B5, Traes_2BL_A2533B69C, Traes_2BL_A32233118, Traes_2BL_A7CCE64F5, Traes_2BL_AAFBD93A4, Traes_2BL_AB3E5E825, Traes_2BL_B2B719C14, Traes_2BL_B4598D576, Traes_2BL_B486B6539,
Traes_2BL_B8D0A7061, Traes_2BL_C26ACA550, Traes_2BL_C6251F509, Traes_2BL_D2747F0A0, Traes_2BL_D3FAA4D64, Traes_2BL_D4DF509A3, Traes_2BL_DA3808293, Traes_2BL_DFF454BB8, Traes_2BL_E00099FCE, Traes_2BL_E9D5E831F, Traes_2BL_F3C0F20E8, Traes_2BL_F97941189, Traes_2BS_0A92A2224, Traes_2BS_0FBFC9127, Traes_2BS_1799F829C, Traes_2BS_1D691A35F, Traes_2BS_2DA1E1305, Traes_2BS_2E4E870EF, Traes_2BS_2FD11BB87, Traes_2BS_3CA3948CC, Traes_2BS_4351F4CF6, Traes_2BS_45D4BEB63, Traes_2BS_46DBCA71E, Traes_2BS_4A6487547, Traes_2BS_4AFB3E8EB,
Traes_2BS_50CD7C5A8, Traes_2BS_5E3DB8CA9, Traes_2BS_60C0D62EE1, Traes_2BS_6E5CCE54F, Traes_2BS_7D1881491, Traes_2BS_8A1FE01EE, Traes_2BS_8BFBAE495, Traes_2BS_93359C350, Traes_2BS_96D64756B, Traes_2BS_999491428, Traes_2BS_9E10D26DB, Traes_2BS_A392958FC, Traes_2BS_A6334AB81, Traes_2BS_A715165B0, Traes_2BS_A778DEE4C, Traes_2BS_A984C71A6, Traes_2BS_AF114B18C, Traes_2BS_B97559817, Traes_2BS_C8843DDB4, Traes_2BS_C94BD2E9F, Traes_2BS_E15132885, Traes_2BS_E63580979, Traes_2BS_E9DF7190B, Traes_2BS_ECC74F149, Traes_2BS_F10DFB01C,
Traes_2BS_F2F72A2B3, Traes_2DL_000136878, Traes_2DL_0393046A4, Traes_2DL_04A52849C, Traes_2DL_04BD4FFA3, Traes_2DL_19A5B8FEC, Traes_2DL_19BA08324, Traes_2DL_1B0C0B2C4, Traes_2DL_202F110BC, Traes_2DL_286B0ED0A, Traes_2DL_29A9E6E2D, Traes_2DL_2C1BC1E82, Traes_2DL_2D6401538, Traes_2DL_39B7D31D4, Traes_2DL_4387A19F6, Traes_2DL_450D5241D, Traes_2DL_478754193, Traes_2DL_4BB0ADC221, Traes_2DL_4F7AA077F, Traes_2DL_53A42F39A, Traes_2DL_54095DA5D, Traes_2DL_557987E70, Traes_2DL_5FB3E647E, Traes_2DL_66881C022, Traes_2DL_6BD0572DF,
Traes_2DL_6E28434C21, Traes_2DL_74C92994F, Traes_2DL_7923A2796, Traes_2DL_7C1376E94, Traes_2DL_7F53E56CA, Traes_2DL_8787DCFD7, Traes_2DL_8A52AFA08, Traes_2DL_917B6C65C, Traes_2DL_A2058389C, Traes_2DL_AAE6785C4, Traes_2DL_AB17BE8CD, Traes_2DL_AB324879E, Traes_2DL_B05695CA6, Traes_2DL_B501115F5, Traes_2DL_B7D08C386, Traes_2DL_B9B3770C9, Traes_2DL_C2095F1C1, Traes_2DL_D15E1D6EA, Traes_2DL_D2AE8231C, Traes_2DL_DBE8CE8F2, Traes_2DL_DF8651BC4, Traes_2DL_E2E912AFF, Traes_2DL_E9521AC56, Traes_2DL_EF06B33F9, Traes_2DL_EF295C978,
Traes_2DL_F6DE8BE15, Traes_2DL_F8B3C9448, Traes_2DL_FCEBEBC6B, Traes_2DL_FE7C9635F, Traes_2DS_060E6A525, Traes_2DS_08BEDE76B, Traes_2DS_19C995316, Traes_2DS_26FAA3EC9, Traes_2DS_27815875C, Traes_2DS_3759E7B9A, Traes_2DS_37E29523D, Traes_2DS_39C68EED9, Traes_2DS_4AC76FD58, Traes_2DS_565A57A46, Traes_2DS_5814764C5, Traes_2DS_68EE75617, Traes_2DS_6FC157651, Traes_2DS_84B0CA33E, Traes_2DS_90C52E7AF, Traes_2DS_92C72B121, Traes_2DS_9DC4D07BB, Traes_2DS_9EC2DA123, Traes_2DS_A392958FC, Traes_2DS_BDAD5BEBF, Traes_2DS_C35431082,
Traes_2DS_C43369F21, Traes_2DS_D1BD339B9, Traes_2DS_D59FBC885, Traes_2DS_DB3C1F01A, Traes_2DS_F2445CE9E, Traes_2DS_F37207649, Traes_2DS_F7359F7FF, Traes_2DS_F7838BDB7, Traes_2DS_F7D244C5A, Traes_2DS_F9C045292, Traes_2DS_FD1FB5462, Traes_3AL_065AD2A9C, Traes_3AL_07750B6E9, Traes_3AL_0A92A2224, Traes_3AL_0BF91B735, Traes_3AL_3A0C062BD, Traes_3AL_40D380042, Traes_3AL_4A1C57E73, Traes_3AL_53847DD30, Traes_3AL_5E1001317, Traes_3AL_5E92D115C, Traes_3AL_67ABEAAD4, Traes_3AL_6A8E957E0, Traes_3AL_6F23ABF89, Traes_3AL_6F8E6B9B6,
Traes_3AL_724536A82, Traes_3AL_7348C18AE, Traes_3AL_7D165E202, Traes_3AL_978349981, Traes_3AL_A25471240, Traes_3AL_A306585EF, Traes_3AL_A392958FC, Traes_3AL_A4DE5248D, Traes_3AL_A5EE04388, Traes_3AL_A7851ED0F, Traes_3AL_B4CA7789D, Traes_3AL_C9F03227E, Traes_3AL_DAF159726, Traes_3AL_E5E056060, Traes_3AL_E6657A9CE, Traes_3AL_ED430C2B9, Traes_3AS_0362B6EA8, Traes_3AS_268130CA5, Traes_3AS_3B3EA5F54, Traes_3AS_4A958FB4D, Traes_3AS_5C7F23822, Traes_3AS_66121C8EF, Traes_3AS_9B09F0AFB, Traes_3AS_9B5BD6076, Traes_3AS_A30999AE5,
Traes_3AS_A392958FC, Traes_3AS_B3729DDF2, Traes_3AS_C22649F5C, Traes_3AS_E8F7CBED7, Traes_3B_5560FF380, Traes_3B_5D2D7A5A6, Traes_3B_771841358, Traes_3B_8CB75138C, Traes_3B_9A7C17A05, Traes_3B_C0B8C503C, Traes_3B_C331916B3, Traes_3B_FAF0D3449, Traes_3DL_03BC8562C, Traes_3DL_068AA8013, Traes_3DL_0A92A2224, Traes_3DL_0A92A22241, Traes_3DL_18119233F, Traes_3DL_2FA20E849, Traes_3DL_3488A5818, Traes_3DL_3B2C77BC1, Traes_3DL_3CBA19DD2, Traes_3DL_400D24AB2, Traes_3DL_4366CCE92, Traes_3DL_45BF32B50, Traes_3DL_509B909D2
